Pyridoxine 5'-phosphate biosynthesis in Hippea maritima DSM 10411

Class: Cofactor biosynthesis. Proteins placed by automatic annotation (unreviewed entries).

Sub-pathway: pyridoxine 5'-phosphate from D-erythrose 4-phosphate
Step 5 of 5: pyridoxine 5'-phosphate synthase (EC 2.6.99.2). Genes: pdxJ (Hipma_0585, F2LUV0)
  3-amino-2-oxopropyl phosphate + 1-deoxy-D-xylulose 5-phosphate = pyridoxine 5'-phosphate + phosphate + 2 H2O + H(+) [RHEA:15265]
